Coenzyme F420 biosynthesis in Thermococcus barophilus MP

Class: Cofactor biosynthesis. Proteins placed by automatic annotation (unreviewed entries).

Other members. Genes: TERMP_01611 (F0LJ64)
